One subsystem of EMBL GEMs Gordonia hirsuta DSM 44140 NBRC 16056, a genome-scale metabolic model of Gordonia hirsuta DSM 44140 NBRC 16056: 20 reactions and 22 genes.
The model file names no subsystems; reactions are grouped by the subsystem or pathway that their identifiers have in BiGG, VMH, KEGG or MetaCyc, so a group may be only a fragment of its pathway.

reaction | equation | compartment | EC | gene rule | PMID
Adenylosuccinate synthase | L-Aspartate + GTP + IMP → N6-(1,2-Dicarboxyethyl)-AMP + GDP + 2 H+ + Phosphate | cytosol | 6.3.4.4 | WP_005942661.1 | -
Adenylsuccinate lyase | N6-(1,2-Dicarboxyethyl)-AMP ⇌ AMP + Fumarate | cytosol | 4.3.2.2 | WP_024332811.1 | -
Adenylosuccinate lyase | (S)-2-[5-Amino-1-(5-phospho-D-ribosyl)imidazole-4-carboxamido]succinate ⇌ 5-Amino-1-(5-Phospho-D-ribosyl)imidazole-4-carboxamide + Fumarate | cytosol | 4.3.2.2 | WP_024332811.1 | -
Phosphoribosylaminoimidazolecarboxamide formyltransferase | 10-Formyltetrahydrofolate + 5-Amino-1-(5-Phospho-D-ribosyl)imidazole-4-carboxamide ⇌ 5-Formamido-1-(5-phospho-D-ribosyl)imidazole-4-carboxamide + 5,6,7,8-Tetrahydrofolate | cytosol | 2.1.2.3 | WP_035740148.1 | -
IMP cyclohydrolase | H2O + IMP ⇌ 5-Formamido-1-(5-phospho-D-ribosyl)imidazole-4-carboxamide | cytosol | 3.5.4.10 | WP_035740148.1 | -
Phosphoribosylglycinamide formyltransferase | 10-Formyltetrahydrofolate + N1-(5-Phospho-D-ribosyl)glycinamide ⇌ N2-Formyl-N1-(5-phospho-D-ribosyl)glycinamide + H+ + 5,6,7,8-Tetrahydrofolate | cytosol | 2.1.2.2 | WP_005939654.1 | -
Phosphoribosylformylglycinamidine synthase | ATP + N2-Formyl-N1-(5-phospho-D-ribosyl)glycinamide + L-Glutamine + H2O → ADP + 2-(Formamido)-N1-(5-phospho-D-ribosyl)acetamidine + L-Glutamate + H+ + Phosphate | cytosol | 6.3.5.3 | WP_005940890.1 and WP_005941179.1 | -
Phosphoribosylaminoimidazole synthase | ATP + 2-(Formamido)-N1-(5-phospho-D-ribosyl)acetamidine → ADP + 5-amino-1-(5-phospho-D-ribosyl)imidazole + 2 H+ + Phosphate | cytosol | 6.3.3.1 | WP_005941151.1 | -
Aspartate carbamoyltransferase | L-Aspartate + Carbamoyl phosphate → N-Carbamoyl-L-aspartate + H+ + Phosphate | cytosol | 2.1.3.2 | WP_005939249.1 | -
Dihydroorotase | (S)-Dihydroorotate + H2O ⇌ N-Carbamoyl-L-aspartate + H+ | cytosol | 3.5.2.3 | WP_005939247.1 | -
CTP synthase (glutamine) | ATP + L-Glutamine + H2O + UTP → ADP + CTP + L-Glutamate + 2 H+ + Phosphate | cytosol | 6.3.4.2 | WP_005935328.1 | -
Dihydoorotic acid dehydrogenase (quinone8) | (S)-Dihydroorotate + Ubiquinone-8 → Orotate + Ubiquinol-8 | cytosol | - | WP_005935534.1 | -
Orotate phosphoribosyltransferase | Orotidine 5'-phosphate + Diphosphate ⇌ Orotate + 5-Phospho-alpha-D-ribose 1-diphosphate | cytosol | 2.4.2.10 | WP_005942721.1 | -
Glutamine phosphoribosyldiphosphate amidotransferase | L-Glutamine + H2O + 5-Phospho-alpha-D-ribose 1-diphosphate → L-Glutamate + Diphosphate + 5-Phospho-beta-D-ribosylamine | cytosol | 2.4.2.14 | WP_005935178.1 or WP_005941154.1 | -
Phosphoribosylglycinamide synthase | ATP + Glycine + 5-Phospho-beta-D-ribosylamine ⇌ ADP + N1-(5-Phospho-D-ribosyl)glycinamide + H+ + Phosphate | cytosol | 6.3.4.13 | WP_005938041.1 | -
Dihydroorotic acid (menaquinone-8) | (S)-Dihydroorotate + Menaquinone 8 → Menaquinol 8 + Orotate | cytosol | - | WP_005935534.1 | -
IMP dehydrogenase | H2O + IMP + NAD+ → H+ + NADH + Xanthosine 5'-phosphate | cytosol | 1.1.1.205 | WP_005935478.1 and WP_005937184.1 and WP_005937188.1 | -
GMP synthase | ATP + L-Glutamine + H2O + Xanthosine 5'-phosphate → AMP + L-Glutamate + GMP + 2 H+ + Diphosphate | cytosol | 6.3.5.2 | WP_005937261.1 or WP_005943624.1 | -
Orotidine-5'-phosphate decarboxylase | H+ + Orotidine 5'-phosphate → CO2 + UMP | cytosol | 4.1.1.23 | WP_005939237.1 | -
Phosphoribosylaminoimidazolesuccinocarboxamide synthase | 5-amino-1-(5-phospho-D-ribosyl)imidazole-4-carboxylate + L-Aspartate + ATP → (S)-2-[5-Amino-1-(5-phospho-D-ribosyl)imidazole-4-carboxamido]succinate + ADP + H+ + Phosphate | cytosol | 6.3.2.6 | WP_005938021.1 | -

Genes: WP_024332811.1, WP_005942661.1, WP_035740148.1, WP_005939249.1, WP_005935328.1, WP_005935534.1, WP_005939247.1, WP_005939654.1, WP_005935178.1, WP_005941154.1, WP_005937261.1, WP_005943624.1, WP_005935478.1, WP_005937184.1, WP_005937188.1, WP_005939237.1, WP_005942721.1, WP_005938041.1, WP_005941151.1, WP_005938021.1, WP_005940890.1, WP_005941179.1

Subsystem: Purine and Pyrimidine Biosynthesis